A KEGG organism pathway
Organism: Microbacterium sp. No. 7 (Prokaryotes > Bacteria > Actinomycetota > Microbacterium)
Derived from the reference map by orthology, which does not show that the pathway is active here.

Reaction sequence 1 (genes listed for only part of it)
1. Acetyl-CoA <=> Acetoacetyl-CoA. 2 Acetyl-CoA <=> CoA + Acetoacetyl-CoA (R00238, EC 2.3.1.9). Catalysed by acetyl-CoA C-acetyltransferase: AOA12_04735, AOA12_04965, AOA12_09035, AOA12_16455, AOA12_18080, AOA12_18225, AOA12_19030, AOA12_19055.
2. Acetoacetyl-CoA + Acetyl-CoA => (S)-3-Hydroxy-3-methylglutaryl-CoA. (S)-3-Hydroxy-3-methylglutaryl-CoA + CoA <=> Acetyl-CoA + H2O + Acetoacetyl-CoA (R01978, EC 2.3.3.10). Catalysed by hydroxymethylglutaryl-CoA synthase: AOA12_09720.
3. (S)-3-Hydroxy-3-methylglutaryl-CoA => Acetoacetate + Acetyl-CoA. (S)-3-Hydroxy-3-methylglutaryl-CoA <=> Acetyl-CoA + Acetoacetate (R01360, EC 4.1.3.4). Catalysed by hydroxymethylglutaryl-CoA lyase: AOA12_04600.
4. Acetoacetate <=> (R)-3-Hydroxybutanoate. (R)-3-Hydroxybutanoate + NAD+ <=> Acetoacetate + NADH + H+ (R01361, EC 1.1.1.30). Catalysed by 3-hydroxybutyrate dehydrogenase: AOA12_09000.
5. From the product of step 3: Acetoacetate => Acetone. Reaction R01366. No gene is listed for this step.

Further reactions
  Succinate semialdehyde => Succinate. Succinate semialdehyde + NAD+ + H2O <=> Succinate + NADH + H+ (R00713, EC 1.2.1.16). Catalysed by succinate-semialdehyde dehydrogenase / glutarate-semialdehyde dehydrogenase: AOA12_15245, AOA12_16440, AOA12_18365, AOA12_19630.
  Succinate semialdehyde => Succinate. Succinate semialdehyde + NADP+ + H2O <=> Succinate + NADPH + H+ (R00714, EC 1.2.1.16, 1.2.1.79). Catalysed by succinate-semialdehyde dehydrogenase / glutarate-semialdehyde dehydrogenase: AOA12_15245, AOA12_16440, AOA12_18365, AOA12_19630.
  Acetoacetate <=> Acetoacetyl-CoA. Succinyl-CoA + Acetoacetate <=> Succinate + Acetoacetyl-CoA (R00410, EC 2.8.3.5). Catalysed by 3-oxoacid CoA-transferase subunit A: AOA12_09025; 3-oxoacid CoA-transferase subunit B: AOA12_09030.
  Acetoacetate => Acetoacetyl-CoA. ATP + Acetoacetate + CoA <=> AMP + Diphosphate + Acetoacetyl-CoA (R01357, EC 6.2.1.16). Catalysed by acetoacetyl-CoA synthetase: AOA12_16280.
  Succinate <=> Fumarate. Quinone + Succinate <=> Hydroquinone + Fumarate (R02164, EC 1.3.5.1). Catalysed by succinate dehydrogenase flavoprotein subunit: AOA12_05200, AOA12_07710; succinate dehydrogenase iron-sulfur subunit: AOA12_05195; succinate dehydrogenase cytochrome b subunit: AOA12_05210; succinate dehydrogenase membrane anchor subunit: AOA12_05205.
  Pyruvate => (S)-2-Acetolactate. (S)-2-Acetolactate + CO2 <=> 2 Pyruvate (R00226, EC 2.2.1.6). Catalysed by acetolactate synthase I/II/III large subunit: AOA12_09055; acetolactate synthase I/III small subunit: AOA12_09060.
  (R)-Acetoin <=> (R,R)-Butane-2,3-diol. (R,R)-Butane-2,3-diol + NAD+ <=> (R)-Acetoin + NADH + H+ (R02946, EC 1.1.1.4). Catalysed by (R,R)-butanediol dehydrogenase / meso-butanediol dehydrogenase / diacetyl reductase: AOA12_17595, AOA12_18425, AOA12_18460; meso-butanediol dehydrogenase / (S,S)-butanediol dehydrogenase / diacetyl reductase: AOA12_11915, AOA12_17590.
  Diacetyl => (R)-Acetoin. (R)-Acetoin + NAD+ <=> Diacetyl + NADH + H+ (R02855, EC 1.1.1.303). Catalysed by (R,R)-butanediol dehydrogenase / meso-butanediol dehydrogenase / diacetyl reductase: AOA12_17595, AOA12_18425, AOA12_18460; meso-butanediol dehydrogenase / (S,S)-butanediol dehydrogenase / diacetyl reductase: AOA12_11915, AOA12_17590.
  Diacetyl => (S)-Acetoin. Diacetyl + NADH + H+ <=> (S)-Acetoin + NAD+ (R09078, EC 1.1.1.304). Catalysed by meso-butanediol dehydrogenase / (S,S)-butanediol dehydrogenase / diacetyl reductase: AOA12_11915, AOA12_17590.
  (S)-Acetoin <=> (S,S)-Butane-2,3-diol. (S,S)-Butane-2,3-diol + NAD+ <=> (S)-Acetoin + NADH + H+ (R03707, EC 1.1.1.76). Catalysed by meso-butanediol dehydrogenase / (S,S)-butanediol dehydrogenase / diacetyl reductase: AOA12_11915, AOA12_17590.
  Butanal => Butanoyl-CoA. Butanal + CoA + NAD+ <=> Butanoyl-CoA + NADH + H+ (R01172, EC 1.2.1.10). Catalysed by acetaldehyde dehydrogenase: AOA12_18585.
  Crotonoyl-CoA <=> (S)-3-Hydroxybutanoyl-CoA. (S)-3-Hydroxybutanoyl-CoA <=> Crotonoyl-CoA + H2O (R03026, EC 4.2.1.17). Catalysed by enoyl-CoA hydratase: AOA12_02830, AOA12_17990, AOA12_19065; 3-hydroxyacyl-CoA dehydrogenase / enoyl-CoA hydratase / 3-hydroxybutyryl-CoA epimerase: AOA12_18075, AOA12_19025.
  (S)-3-Hydroxybutanoyl-CoA <=> Acetoacetyl-CoA. (S)-3-Hydroxybutanoyl-CoA + NAD+ <=> Acetoacetyl-CoA + NADH + H+ (R01975, EC 1.1.1.35). Catalysed by 3-hydroxyacyl-CoA dehydrogenase / enoyl-CoA hydratase / 3-hydroxybutyryl-CoA epimerase: AOA12_18075, AOA12_19025.
  (S)-3-Hydroxybutanoyl-CoA <=> (R)-3-Hydroxybutanoyl-CoA (R03276, EC 5.1.2.3). Catalysed by 3-hydroxyacyl-CoA dehydrogenase / enoyl-CoA hydratase / 3-hydroxybutyryl-CoA epimerase: AOA12_18075, AOA12_19025.
  meso-2,3-Butanediol <=> (S)-Acetoin. meso-2,3-Butanediol + NAD+ <=> (S)-Acetoin + NADH + H+ (R10504, EC 1.1.1.-). Catalysed by (R,R)-butanediol dehydrogenase / meso-butanediol dehydrogenase / diacetyl reductase: AOA12_17595, AOA12_18425, AOA12_18460.
  meso-2,3-Butanediol <=> (R)-Acetoin. meso-2,3-Butanediol + NAD+ <=> (R)-Acetoin + NADH + H+ (R10505, EC 1.1.1.-). Catalysed by meso-butanediol dehydrogenase / (S,S)-butanediol dehydrogenase / diacetyl reductase: AOA12_11915, AOA12_17590.

This pathway is Butanoate metabolism - Microbacterium sp. No. 7.
KEGG pathway mio00650
Class: Metabolism > Carbohydrate metabolism
